Arginine biosynthesis - Staphylococcus sp. AntiMn-1
KEGG pathway stap00220
Organism: Staphylococcus sp. AntiMn-1 (Prokaryotes > Bacteria > Bacilli > Staphylococcus)
Projected from a reference pathway through KEGG orthologs, so not all of it need apply to this organism.
Only part of this genome's gene assignments is listed here.
Class: Metabolism > Amino acid metabolism

[Arginine biosynthesis, ornithine => arginine (module M00844, complete in this genome)]
1. Carbamoyl phosphate + L-Ornithine => L-Citrulline. Carbamoyl phosphate + L-Ornithine <=> Orthophosphate + L-Citrulline (R01398, EC 2.1.3.3). Catalysed by ornithine carbamoyltransferase: AOB58_2069.
2. L-Citrulline + L-Aspartate => N-(L-Arginino)succinate. ATP + L-Citrulline + L-Aspartate <=> AMP + Diphosphate + N-(L-Arginino)succinate (R01954, EC 6.3.4.5). Catalysed by argininosuccinate synthase: AOB58_1028.
3. N-(L-Arginino)succinate => L-Arginine + Fumarate. N-(L-Arginino)succinate <=> Fumarate + L-Arginine (R01086, EC 4.3.2.1). Catalysed by argininosuccinate lyase: AOB58_1029.

[Ornithine-ammonia cycle (module M00978, partly present)]
1. Ammonia => L-Glutamine. ATP + L-Glutamate + Ammonia <=> ADP + Orthophosphate + L-Glutamine (R00253, EC 6.3.1.2). Catalysed by glutamine synthetase: AOB58_622.
2. L-Glutamine => Carbamoyl phosphate. 2 ATP + L-Glutamine + HCO3- + H2O <=> 2 ADP + Orthophosphate + L-Glutamate + Carbamoyl phosphate (R00575, EC 6.3.5.5). Catalysed by carbamoyl-phosphate synthase large subunit: AOB58_816; carbamoyl-phosphate synthase small subunit: AOB58_817.
3. Carbamoyl phosphate => L-Citrulline. Reaction R01398 (AOB58_2069), as in step 1 of module M00844.
4. L-Citrulline => N-(L-Arginino)succinate. Reaction R01954 (AOB58_1028), as in step 2 of module M00844.
5. N-(L-Arginino)succinate => L-Arginine. Reaction R01086 (AOB58_1029), as in step 3 of module M00844.
6. L-Arginine => CO2 + Ammonia. Reaction R13308.

[Ornithine biosynthesis, glutamate => ornithine (module M00028, partly present)]
1. L-Glutamate => N-Acetyl-L-glutamate. Acetyl-CoA + L-Glutamate <=> CoA + N-Acetyl-L-glutamate (R00259, EC 2.3.1.1). Catalysed by glutamate N-acetyltransferase / amino-acid N-acetyltransferase: AOB58_2061.
2. N-Acetyl-L-glutamate => N-Acetyl-L-glutamate 5-phosphate. ATP + N-Acetyl-L-glutamate <=> ADP + N-Acetyl-L-glutamate 5-phosphate (R02649, EC 2.7.2.8). Catalysed by acetylglutamate kinase: AOB58_2062.
3. N-Acetyl-L-glutamate 5-phosphate => N-Acetyl-L-glutamate 5-semialdehyde. N-Acetyl-L-glutamate 5-semialdehyde + Orthophosphate + NADP+ <=> N-Acetyl-L-glutamate 5-phosphate + NADPH + H+ (R03443, EC 1.2.1.38). Catalysed by N-acetyl-gamma-glutamyl-phosphate reductase: AOB58_2060.
4. N-Acetyl-L-glutamate 5-semialdehyde => N-Acetylornithine. Reaction R02283.
5. N-Acetylornithine <=> L-Ornithine. N-Acetylornithine + L-Glutamate <=> L-Ornithine + N-Acetyl-L-glutamate (R02282, EC 2.3.1.35). Catalysed by glutamate N-acetyltransferase / amino-acid N-acetyltransferase: AOB58_2061.

[Further reactions]
* L-Arginine => L-Ornithine + Urea. L-Arginine + H2O <=> L-Ornithine + Urea (R00551, EC 3.5.3.1). Catalysed by arginase: AOB58_2579.
* L-Glutamate <=> Ammonia. L-Glutamate + NAD+ + H2O <=> 2-Oxoglutarate + Ammonia + NADH + H+ (R00243, EC 1.4.1.2). Catalysed by glutamate dehydrogenase: AOB58_1034.
* L-Arginine <=> L-Citrulline. 2 L-Arginine + 3 Reduced flavodoxin + 4 Oxygen <=> 2 L-Citrulline + 2 Nitric oxide + 3 Oxidized flavodoxin + 4 H2O (R11711, EC 1.14.14.47). Catalysed by nitric-oxide synthase, bacterial: AOB58_65.
* L-Glutamine => Ammonia. L-Glutamine + H2O <=> L-Glutamate + Ammonia (R00256, EC 3.5.1.2, 6.3.5.5). Catalysed by carbamoyl-phosphate synthase large subunit: AOB58_816; carbamoyl-phosphate synthase small subunit: AOB58_817; phosphoribosylformylglycinamidine synthase subunit PurQ / glutaminase: AOB58_932.
* Urea => Ammonia + HCO3-. Urea + 2 H2O <=> HCO3- + 2 Ammonia (R13420, EC 3.5.1.5). Catalysed by urease subunit alpha: AOB58_2119; urease subunit beta: AOB58_2120; urease subunit gamma: AOB58_2121.

[Modules complete in this genome]
* Arginine biosynthesis, ornithine => arginine (M00844)
